# Cadherin signaling - Anolis carolinensis (green anole)
KEGG pathway acs04519
Organism: Anolis carolinensis (green anole) (Eukaryotes > Animals > Reptiles > Squamata)
Genes are placed on KEGG's reference pathway by orthology. The organism may not use every step.

Interactions and regulation (reference wiring, genes placed by orthology)
- Key: -> activation, -| inhibition, => induced expression, =| repressed expression, --- binding, -+- dissociation, ..> indirect effect, -/- lost interaction, ... state change.
- the complex of wasf1 + abi2 + brk1 + nckap1/nckap1l + cyfip1/cyfip2 -> arpc5 group (arpc5, arpc5l, arpc4, arpc3, arpc1b, actr3b, actr3, actr2, arpc2)
- arpc5 group -> actb group (actb, actg1, 100567488 [ACTB_G1], 100568076 [ACTB_G1])
- wnt16 group (wnt16, wnt4, wnt1, wnt2b, wnt3, wnt3a, wnt5a, wnt5b, wnt6, wnt7a, wnt7b, wnt8a, wnt8b, wnt10a, wnt11, wnt9a, wnt9b, 107982255 [WNT10]) -> the complex of lrp6/lrp5 + fzd10 group (fzd10, fzd2, fzd5, fzd8, fzd3, fzd7, fzd1, fzd4, fzd6)
- the complex of lrp6/lrp5 + fzd10 group -> 103282927 [DVL]
- 103282927 [DVL] -| the complex of gsk3b + axin1/axin2 + apc2/apc
- cdh2 group (cdh2, cdh4, cdh5, cdh7, cdh8, cdh10, cdh11, cdh12, cdh15, cdh17, cdh18, cdh20, cdh19, cdh26, cdh23, cdh22, cdh1, 100560913 [CDH8]) -+- ctnnd1/ctnnd2; ctnnb1
- ctnnd1/ctnnd2 -> vav3/vav2
- ctnnd1/ctnnd2 -| rhoa/100552508 [RHOA]
- vav3/vav2 -> cdc42; rac1/rac2/rac3
- rhoa/100552508 [RHOA] -> rock1/rock2
- rock1/rock2 -> chuk/ikbkb/ikbkg (indirect effect)
- chuk/ikbkb/ikbkg phosphorylates nfkbia
- nfkbia -+- rela
- ctnnb1 -> ctnnb1 (indirect effect)
- ctnnb1 -+- ctnna2/ctnna3/ctnna1
- ctnnb1 -> the complex of lef1 group (lef1, tcf7, tcf7l2, tcf7l1, 100563899 [TCF7L2]) + crebbp/ep300
- ctnna2/ctnna3/ctnna1 -| chuk/ikbkb/ikbkg
- gsk3b -| ctnnb1 (phosphorylation)
- the complex of 100555066 [PCDHB] + 100562425 [PCDHGC] -| ptk2b; ptk2
- ptk2b -| rac1/rac2/rac3
- ptk2b -| gsk3b (phosphorylation)
- rac1/rac2/rac3 -> wasf1
- 100562425 [PCDHGC] -> axin1/axin2 (indirect effect)
- axin1/axin2 -> the complex of gsk3b + apc2/apc + csnk1a1
- 100562425 [PCDHGC] -| ctnnb1
- ppp1r1b -| ppp1cb/ppp1ca/ppp1cc
- cdh2 group --- ctnnb1; jup; ctnnd1/ctnnd2
- cdh2 group -> egfr/erbb2; fgfr1; met; flt4/kdr; igf1r; pdgfra/pdgfrb
- ctnnd1/ctnnd2 -> arhgap35
- arhgap35 -| rhoa/100552508 [RHOA]
- jup --- ctnna2/ctnna3/ctnna1
- ctnna2/ctnna3/ctnna1 --- wtip/limd1; actb group; fmn1 group (fmn1, afdn, lima1, tjp1, vcl, actn1, actn4)
- ctnna2/ctnna3/ctnna1 -> the complex of wwc1 + nf2
- wtip/limd1 -> the complex of tead3/tead2/tead1 + yap1/wwtr1 (indirect effect)
- wtip/limd1 -| the complex of lats2/lats1 + mob1b
- the complex of lats2/lats1 + mob1b -| the complex of tead3/tead2/tead1 + yap1/wwtr1 (phosphorylation)
- fmn1 group --- actb group
- ctnnb1 --- ctnna2/ctnna3/ctnna1
- wwc1 -> the complex of lats2/lats1 + mob1b
- nf2 -> the complex of sav1 + stk3
- the complex of sav1 + stk3 -> lats2/lats1 (phosphorylation)
- pcdh9 group (pcdh9, pcdh20, pcdh1, pcdh11x, pcdh7) -| ppp1cb/ppp1ca/ppp1cc; ctnnb1
- pcdh8 group (pcdh8, pcdh18, pcdh10, pcdh17, 100553112 [PCDH12_17_18], 100560181 [PCDH12_17_18], 103280321 [PCDH12_17_18]) -> the complex of gsk3b + apc2/apc + csnk1a1 (indirect effect)
- pcdh8 group -> taok3/taok1/taok2
- pcdh8 group --- cdh2/cdh11
- taok3/taok1/taok2 -> map2k3 (phosphorylation)
- map2k3 -> mapk12 group (mapk12, mapk11, mapk13, mapk14) (phosphorylation)
- mapk12 group -> the complex of cdh2 + pcdh8 group + taok3/taok1/taok2
- egfr/erbb2 -> rras2 group (rras2, rras, mras, hras, kras, nras, 100559807 [KRAS]) (indirect effect)
- rras2 group -> raf1
- raf1 -> map2k1/map2k2 (phosphorylation)
- map2k1/map2k2 -> mapk1/mapk3 (phosphorylation)
- pcdh8 group --- cdh2; the complex of wasf1 + abi2 + brk1 + nckap1/nckap1l + cyfip1/cyfip2
- the complex of wasf1 + abi2 + brk1 + nckap1/nckap1l + cyfip1/cyfip2 -> arpc5 group
- actb group -> cdh2; gabrr1 group (gabrr1, gabrr2, gabrr3, gabra3, gabra6, gabra1, gabra4, gabra5, gabra2, gabrb3, gabrb2, gabrb1, gabre, gabrg2, gabrg3, gabrg1, gabrp, gabrq, 100552978 [GABRP]) (indirect effect)
- pcdh8 group --- gabrr1 group
- erbin -| shoc2
- shoc2 -> rras2 group
- pkp1 -| the complex of ywhaz group (ywhaz, ywhab, ywhaq, ywhag, 100563850 [YWHAG_H]) + yap1/wwtr1
- pkp2 -> yap1/wwtr1 (indirect effect)
- pcdh15 --- cdh23
- cdh23 --- ush1c/ush1g
- ush1c/ush1g --- myo1d group (myo1d, myo1e, myo1b, myo1f, myo1g, myo1c, myo7a, 100555455 [MYO1], 100566259 [MYO1])
- cdh23 --- pcdh15
- pcdh15 --- the complex of lhfpl6 group (lhfpl6, lhfpl3, lhfpl5, lhfpl4, lhfpl2, 100551714 [LHFPL]) + tmie + tmc2 group (tmc2, tmc7, tmc4, tmc5, tmc1, tmc8, tmc6, tmc3, 100552297 [TMC]) + cib2
- wnt16 group -> the complex of lrp6/lrp5 + fzd10 group
- the complex of lrp6/lrp5 + fzd10 group -> ctnnb1 (indirect effect)
- ctnnb1 -> the complex of lef1 group + crebbp/ep300
- the complex of dsg1/dsg2 + 100565442 [DSC2]/103279493 [DSC2] --- the complex of pkp3/pkp1/pkp2 + dsp + jup
- the complex of dsg1/dsg2 + 100565442 [DSC2]/103279493 [DSC2] -> gja1; scn3b group (scn3b, scn1b, scn2b, scn4b, scn5a) (indirect effect)
- the complex of pkp3/pkp1/pkp2 + dsp + jup --- krt36 group (krt36, krt23, krt18, krt6b, krt75, krt8, des, vim, 100337544 [KRT1], 100337549 [KRT1], 100552076 [KRT1], 100552270 [KRT1], 100552468 [KRT1], 100552862 [KRT1], 100553064 [KRT1], 100553253 [KRT1], 100553650 [KRT1], 100553851 [KRT1], 100554046 [KRT1], 100554207 [KRT1], 100563808 [KRT1], 100564200 [KRT1], 100564396 [KRT1], 103279244 [KRT1], 107982248 [KRT1], 100337545 [KRT2], 100337546 [KRT2], 100554014 [KRT2], 100560037 [KRT2], 100560234 [KRT2], 100560433 [KRT2], 100560629 [KRT2], 100560827 [KRT2], 100561224 [KRT2], 100561422 [KRT2], 100561620 [KRT2], 100561812 [KRT2], 100562008 [KRT2], 100562208 [KRT2], 100562411 [KRT2], 100565886 [KRT2], 100567055 [KRT2], 107982338 [KRT2])
- jup -| ctnnb1
- dchs2 --- fat4
- fat4 --- amotl2/amotl1; the complex of mpdz + pals1; atn1/rere
- celsr3/celsr2/celsr1 --- the complex of celsr3/celsr2/celsr1 + vangl2/vangl1
- fat2/fat1/fat3 --- atn1/rere; abi2 group (abi2, nckap1, nckap1l, cyfip1, cyfip2, brk1, wasf1); evl/enah
- vangl2/vangl1 -> prickle1 group (prickle1, prickle2, apex2, prickle4)
- wnt5a/wnt5b/wnt11 -> the complex of celsr3/celsr2/celsr1 + fzd10 group
- the complex of celsr3/celsr2/celsr1 + fzd10 group -> the complex of 103282927 [DVL] + ankrd6
- the complex of 103282927 [DVL] + ankrd6 -> daam1/daam2
- the complex of 103282927 [DVL] + ankrd6 -> rac1/rac2/rac3 (indirect effect)
- daam1/daam2 -+- rhoa/100552508 [RHOA]
- rhoa/100552508 [RHOA] -> mapk10/mapk8/mapk9 (indirect effect)
- rac1/rac2/rac3 -> mapk10/mapk8/mapk9 (indirect effect)

Genes
- wnt2b (100559857): wingless-type MMTV integration site family, member 2 [K00182]
- wnt3 (100555416): wingless-type MMTV integration site family, member 3 [K00312]
- wnt3a (100566878): wingless-type MMTV integration site family, member 3 [K00312]
- wnt4 (100567689): wingless-type MMTV integration site family, member 4 [K00408]
- wnt5a (100555653): wingless-type MMTV integration site family, member 5 [K00444]
- wnt5b (100562948): wingless-type MMTV integration site family, member 5 [K00444]
- wnt6 (100565609): wingless-type MMTV integration site family, member 6 [K00445]
- wnt7a (100553258): wingless-type MMTV integration site family, member 7 [K00572]
- wnt7b (100567981): wingless-type MMTV integration site family, member 7 [K00572]
- wnt8a (100558725): wingless-type MMTV integration site family, member 8 [K00714]
- wnt8b (100564473): wingless-type MMTV integration site family, member 8 [K00714]
- wnt9a (100554651): wingless-type MMTV integration site family, member 9 [K01064]
- wnt9b (100560587): wingless-type MMTV integration site family, member 9 [K01064]
- wnt10a (100556196): wingless-type MMTV integration site family, member 10 [K01357]
- 107982255: wingless-type MMTV integration site family, member 10 [K01357]
- wnt11 (100553134): wingless-type MMTV integration site family, member 11 [K01384]
- wnt16 (100553645): wingless-type MMTV integration site family, member 16 [K01558]
- apc2 (100559625): adenomatosis polyposis coli protein [K02085]
- apc (100561377): adenomatosis polyposis coli protein [K02085]
- ctnnb1 (100566951): catenin beta 1 [K02105]
- axin1 (100561864): axin 1 [K02157]
- fzd2 (100557034): frizzled 2 [K02235]
- fzd3 (100564418): frizzled 3 [K02329]
- 103282927: segment polarity protein dishevelled homolog DVL-2-like [K02353]
- fzd4 (100565823): frizzled 4 [K02354]
- fzd5 (100556214): frizzled 5/8 [K02375]
- fzd8 (100561698): frizzled 5/8 [K02375]
- fzd6 (100565631): frizzled 6 [K02376]
- fzd7 (100553922): frizzled 1/7 [K02432]
- fzd1 (100557234): frizzled 1/7 [K02432]
- tcf7 (100554608): transcription factor 7 (T-cell specific, HMG-box) [K02620]
- hras (100565678): HRas proto-oncogene, GTPase [K02833]
- fzd10 (100555932): frizzled 9/10 [K02842]
- lrp6 (100554684): LDL receptor related protein 6 [K03068]
- lrp5 (100566277): LDL receptor related protein 5 [K03068]
- gsk3b (100564023): glycogen synthase kinase 3 beta [K03083; EC 2.7.11.26]
- wnt1 (100562340): wingless-type MMTV integration site family, member 1 [K03209]
- egfr (100562231): epidermal growth factor receptor [K04361; EC 2.7.10.1]
- fgfr1 (100559018): fibroblast growth factor receptor 1 [K04362; EC 2.7.10.1]
- pdgfra (100565834): platelet derived growth factor receptor alpha [K04363; EC 2.7.10.1]
- raf1 (100557613): Raf-1 proto-oncogene, serine/threonine kinase [K04366; EC 2.7.11.1]
- map2k1 (100558982): dual specificity mitogen-activated protein kinase kinase 1-like [K04368; EC 2.7.12.2]
- map2k2 (100567176): mitogen-activated protein kinase kinase 2 [K04369; EC 2.7.12.2]
- mapk1 (100555877): mitogen-activated protein kinase 1 [K04371; EC 2.7.11.24]
- mapk3 (100566699): mitogen-activated protein kinase 3 [K04371; EC 2.7.11.24]
- axin2 (100553926): axin 2 [K04385]
- rac1 (100561917): ras-related C3 botulinum toxin substrate 1 (rho family, small GTP binding protein Rac1) [K04392]
- cdc42 (103282300): cell division control protein 42 homolog [K04393]
- cdc42 (107983928): cell division control protein 42 homolog [K04393]
- stk3 (100563011): serine/threonine kinase 3 [K04412]
- taok3 (100554639): TAO kinase 3 [K04429; EC 2.7.11.1]
- taok1 (100561719): TAO kinase 1 [K04429; EC 2.7.11.1]
- taok2 (100564339): TAO kinase 2 [K04429; EC 2.7.11.1]
- map2k3 (100561588): mitogen-activated protein kinase kinase 3 [K04432; EC 2.7.12.2]
- mapk10 (100558211): mitogen-activated protein kinase 10 [K04440; EC 2.7.11.24]
- mapk8 (100561907): mitogen-activated protein kinase 8 [K04440; EC 2.7.11.24]
- mapk9 (100565814): mitogen-activated protein kinase 9 [K04440; EC 2.7.11.24]
- mapk12 (100563538): mitogen-activated protein kinase 12 [K04441; EC 2.7.11.24]
- mapk11 (100563731): mitogen-activated protein kinase 11 [K04441; EC 2.7.11.24]
- mapk13 (100567479): mitogen-activated protein kinase 13 [K04441; EC 2.7.11.24]
- mapk14 (100567676): mitogen-activated protein kinase 14 [K04441; EC 2.7.11.24]
- chuk (100565922): conserved helix-loop-helix ubiquitous kinase [K04467; EC 2.7.11.10]
- tcf7l1 (100553130): transcription factor 7 like 1 [K04490]
- tcf7l2 (100561311): transcription factor 7 like 2 [K04491]
- 100563899: transcription factor 7-like 2 [K04491]
- lef1 (100556215): lymphoid enhancer binding factor 1 [K04492]
- crebbp (100563301): CREB binding protein [K04498; EC 2.3.1.48]
- ep300 (100566746): E1A binding protein p300 [K04498; EC 2.3.1.48]
- psen1 (100553615): presenilin 1 [K04505; EC 3.4.23.-]
- vangl2 (100558511): vang-like [K04510]
- vangl1 (100565559): vang-like [K04510]
- prickle1 (100556833): prickle [K04511]
- prickle2 (100560390): prickle [K04511]
- apex2 (100567894): prickle [K04511]
- prickle4 (103278706): prickle [K04511]
- daam1 (100556655): dishevelled associated activator of morphogenesis 1 [K04512]
- daam2 (100562406): dishevelled associated activator of morphogenesis 2 [K04512]
- 100552508: transforming protein RhoA [K04513]
- rhoa (100566989): ras homolog family member A [K04513]
- rock1 (100558337): Rho associated coiled-coil containing protein kinase 1 [K04514; EC 2.7.11.39]
- psen2 (100567182): presenilin 2 [K04522; EC 3.4.23.-]
- celsr1 (100557297): cadherin EGF LAG seven-pass G-type receptor 1 [K04600]
- celsr2 (100554355): cadherin EGF LAG seven-pass G-type receptor 2 [K04601]
- celsr3 (100557809): cadherin EGF LAG seven-pass G-type receptor 3 [K04602]
- nfkbia (100554664): NFKB inhibitor alpha [K04734]
- rela (100556163): RELA proto-oncogene, NF-kB subunit [K04735]
- scn5a (100565207): voltage-gated sodium channel type V alpha [K04838]
- scn1b (100553273): voltage-gated sodium channel type I beta [K04845]
- scn2b (100560156): voltage-gated sodium channel type II beta [K04846]
- scn3b (100563612): voltage-gated sodium channel type III beta [K04847]
- scn4b (100564164): voltage-gated sodium channel type IV beta [K04848]
- erbb2 (100565910): erb-b2 receptor tyrosine kinase 2 [K05083; EC 2.7.10.1]
- igf1r (100554064): insulin like growth factor 1 receptor [K05087; EC 2.7.10.1]
- pdgfrb (100555784): platelet derived growth factor receptor beta [K05089; EC 2.7.10.1]
- flt4 (100556373): fms related tyrosine kinase 4 [K05097; EC 2.7.10.1]
- kdr (100551738): kinase insert domain protein receptor [K05098; EC 2.7.10.1]
- met (100561443): MET proto-oncogene, receptor tyrosine kinase [K05099; EC 2.7.10.1]
- ryk (100555132): receptor-like tyrosine kinase [K05128; EC 2.7.10.1]
- gabra3 (100556337): gamma-aminobutyric acid receptor subunit alpha [K05175]
- gabra6 (100556488): gamma-aminobutyric acid receptor subunit alpha [K05175]
- gabra1 (100556680): gamma-aminobutyric acid receptor subunit alpha [K05175]
- gabra4 (100563035): gamma-aminobutyric acid receptor subunit alpha [K05175]
- gabra5 (100563789): gamma-aminobutyric acid receptor subunit alpha [K05175]
- gabra2 (100565311): gamma-aminobutyric acid receptor subunit alpha [K05175]
- gabrb3 (100553766): gamma-aminobutyric acid receptor subunit beta [K05181]
- gabrb2 (100554404): gamma-aminobutyric acid receptor subunit beta [K05181]
- gabrb1 (100561121): gamma-aminobutyric acid receptor subunit beta [K05181]
- gabre (100553795): gamma-aminobutyric acid receptor subunit epsilon [K05185]
- gabrg2 (100555118): gamma-aminobutyric acid receptor subunit gamma [K05186]
- gabrg3 (100563986): gamma-aminobutyric acid receptor subunit gamma [K05186]
- gabrg1 (100564920): gamma-aminobutyric acid receptor subunit gamma [K05186]
- 100552978: gamma-aminobutyric acid receptor subunit pi [K05189]
- gabrp (100555119): gamma-aminobutyric acid receptor subunit pi [K05189]
- gabrr1 (100555515): gamma-aminobutyric acid receptor subunit rho [K05190]
- gabrr2 (100559434): gamma-aminobutyric acid receptor subunit rho [K05190]
- gabrr3 (100565369): gamma-aminobutyric acid receptor subunit rho [K05190]
- gabrq (100556141): gamma-aminobutyric acid receptor subunit theta [K05192]
- atn1 (100567809): atrophin-1 (dentatorubral-pallidoluysian atrophy protein) [K05626]
- rere (100559154): arginine-glutamic acid dipeptide repeats [K05628]
- cdh1 (100558436): cadherin 1, type 1, E-cadherin [K05689]
- ctnnd1 (100555581): catenin (cadherin-associated protein), delta 1 [K05690]
- ctnna2 (100555343): catenin alpha [K05691]
- ctnna3 (100561456): catenin alpha [K05691]
- ctnna1 (100566983): catenin alpha [K05691]
- actb (100337533): actin beta [K05692]
- actg1 (100564373): actin gamma 1 [K05692]
- 100567488: actin, cytoplasmic type 5 [K05692]
- 100568076: actin, clone 302 [K05692]
- actn1 (100553987): actinin alpha 1 [K05699]
- actn4 (100566396): actinin alpha 4 [K05699]
- vcl (100564007): vinculin [K05700]
- tjp1 (100562712): tight junction protein 1 [K05701]
- afdn (100564963): afadin [K05702]
- ptk2 (100554871): protein tyrosine kinase 2 [K05725; EC 2.7.10.2]
- vav3 (100564713): guanine nucleotide exchange factor VAV [K05730]
- vav2 (100567031): guanine nucleotide exchange factor VAV [K05730]
- arhgap35 (100562182): Rho GTPase activating protein 35 [K05732]
- enah (100555779): enabled [K05746]
- cyfip1 (100564778): cytoplasmic FMR1 interacting protein [K05749]
- cyfip2 (100567533): cytoplasmic FMR1 interacting protein [K05749]
- nckap1 (100558487): NCK-associated protein 1 [K05750]
- nckap1l (100560000): NCK-associated protein 1 [K05750]
- abi2 (100566563): abl interactor 2 [K05751]
- brk1 (100566414): chromosome 3 open reading frame 10 [K05752]
- wasf1 (100558519): WAS protein family, member 1 [K05753]
- arpc5 (100555639): actin-related protein 2/3 complex subunit 5 [K05754]
- arpc5l (100556158): actin-related protein 2/3 complex subunit 5-like protein [K05754]
- arpc5 (100558749): actin related protein 2/3 complex subunit 5 [K05754]
- arpc4 (103278013): actin related protein 2/3 complex subunit 4 [K05755]
- arpc3 (100554560): actin related protein 2/3 complex subunit 3 [K05756]
- arpc1b (100557001): actin related protein 2/3 complex subunit 1B [K05757]
- arpc2 (100566658): actin related protein 2/3 complex subunit 2 [K05758]
- ptk2b (100563957): protein tyrosine kinase 2 beta [K05871; EC 2.7.10.2]
- pals1 (100555289): membrane palmitoylated protein 5 [K06091]
- mpdz (100558260): multiple PDZ domain protein [K06095]
- amotl2 (100555330): angiomotin like [K06104]
- amotl1 (100557354): angiomotin like [K06104]
- psenen (100560078): presenilin enhancer 2 [K06170]
- ncstn (100554460): nicastrin [K06171]
- aph1a (100564353): gamma-secretase subunit APH-1 [K06172]
- ppp1cb (100552053): protein phosphatase 1 catalytic subunit beta [K06269; EC 3.1.3.16]
- ppp1ca (100558590): protein phosphatase 1 catalytic subunit alpha [K06269; EC 3.1.3.16]
- ppp1cc (100565990): protein phosphatase 1 catalytic subunit gamma [K06269; EC 3.1.3.16]
- cdh5 (100567792): cadherin 5, type 2, VE-cadherin [K06533]
- mob1b (100559197): MOB kinase activator 1 [K06685]
- adam10 (100553674): ADAM metallopeptidase domain 10 [K06704; EC 3.4.24.81]
- cdh2 (100560248): cadherin 2, type 1, N-cadherin [K06736]
- cdh4 (100551871): cadherin 4, type 1, R-cadherin [K06797]
- cdh7 (100554550): cadherin 7, type 2 [K06799]
- 100560913: cadherin 8, type 2 [K06800]
- cdh8 (100567987): cadherin 8, type 2 [K06800]
- cdh10 (100561309): cadherin 10, type 2, T2-cadherin [K06802]
- cdh11 (100567596): cadherin 11, type 2, OB-cadherin [K06803]
- cdh12 (100559930): cadherin 12, type 2, N-cadherin 2 [K06804]
- cdh18 (100560128): cadherin 18, type 2 [K06805]
- cdh19 (100567780): cadherin 19, type 2 [K06806]
- cdh20 (100559736): cadherin 20, type 2 [K06807]
- cdh15 (100551698): cadherin 15, M-cadherin [K06809]
- cdh17 (100560247): cadherin 17, LI cadherin [K06811]
- cdh22 (100552425): cadherin 22 [K06812]
- cdh23 (100558927): cadherin 23 [K06813]
- ikbkb (100551699): inhibitor of nuclear factor kappa B kinase subunit beta [K07209; EC 2.7.11.10]
- ikbkg (100567119): inhibitor of nuclear factor kappa B kinase subunit gamma [K07210]
- gja1 (100562992): gap junction alpha-1 protein [K07372]
- dsg2 (100565052): desmoglein 2 [K07597]
- dsg1 (100565246): desmoglein 4 [K07599]
- 100565442: desmocollin-2 [K07601]
- 103279493: desmocollin-1 [K07601]
- krt36 (100337543): keratin 36 [K07604]
- 100337544: keratin, type I cytoskeletal 19 [K07604]
- 100337549: keratin, type I cuticular Ha4 [K07604]
- 100552076: keratin, type I cytoskeletal 24 [K07604]
- 100552270: keratin, type I cytoskeletal 12-like [K07604]
- 100552468: keratin, type I cytoskeletal 12 [K07604]
- krt23 (100552665): keratin 23 [K07604]
- 100552862: keratin, type I cytoskeletal 15 [K07604]
- 100553064: keratin, type I cytoskeletal 10 [K07604]
- 100553253: keratin, type I cytoskeletal 10 [K07604]
- 100553650: keratin, type I cytoskeletal 19 [K07604]
- 100553851: keratin, type I cytoskeletal 19 [K07604]
- 100554046: keratin, type I cytoskeletal 17 [K07604]
- 100554207: keratin, type I cytoskeletal 18 [K07604]
- 100563808: keratin, type I cytoskeletal 19 [K07604]
- 100564200: keratin, type I cytoskeletal 14 [K07604]
- 100564396: keratin, type I cytoskeletal 14 [K07604]
- krt18 (100567731): keratin 18 [K07604]
- 103279244: keratin, type I cytoskeletal 10 [K07604]
- 107982248: keratin, type I cytoskeletal 42-like [K07604]
- 100337545: keratin, type II cytoskeletal cochleal [K07605]
- 100337546: keratin, type II cuticular Hb5 [K07605]
- 100554014: keratin, type II cytoskeletal 8 [K07605]
- 100560037: keratin, type II cytoskeletal 5 [K07605]
- 100560234: keratin, type II cytoskeletal 5 [K07605]
- 100560433: keratin, type II cytoskeletal 5 [K07605]
- 100560629: keratin, type II cytoskeletal 4 [K07605]
- 100560827: keratin, type II cytoskeletal 7 [K07605]
- 100561224: keratin, type II cytoskeletal cochleal [K07605]
- 100561422: keratin, type II cytoskeletal 7 [K07605]
- 100561620: keratin, type II cytoskeletal [K07605]
- 100561812: keratin, type II cytoskeletal 5 [K07605]
- 100562008: keratin, type II cytoskeletal cochleal [K07605]
- 100562208: keratin, type II cuticular Hb4 [K07605]
- 100562411: keratin, type II cuticular Hb5-like [K07605]
- 100565886: keratin, type II cytoskeletal 4 [K07605]
- krt6b (100566088): keratin, type II cytoskeletal 5 [K07605]
- krt75 (100566287): keratin, type II cytoskeletal 6A [K07605]
- krt8 (100566434): keratin 8 [K07605]
- 100567055: keratin, type II cytoskeletal cochleal [K07605]
- 107982338: keratin, type II cytoskeletal 3-like [K07605]
- vim (100562488): vimentin [K07606]
- des (100560815): desmin [K07610]
- 100559807: GTPase HRas [K07827]
- kras (100563575): KRAS proto-oncogene, GTPase [K07827]
- nras (100565176): neuroblastoma RAS viral oncogene homolog [K07828]
- rras2 (100565783): related RAS viral (r-ras) oncogene homolog 2 [K07830]
- rras (100567468): related RAS viral (r-ras) oncogene homolog [K07830]
- mras (100564299): muscle RAS oncogene homolog [K07831]
- rac2 (100557692): ras-related C3 botulinum toxin substrate 2 (rho family, small GTP binding protein Rac2) [K07860]
- rac3 (100568092): ras-related C3 botulinum toxin substrate 3 (rho family, small GTP binding protein Rac3) [K07861]
- lats2 (100560967): large tumor suppressor kinase 2 [K08791; EC 2.7.11.1]
- lats1 (100566119): large tumor suppressor kinase 1 [K08791; EC 2.7.11.1]
- csnk1a1 (100556569): casein kinase 1 alpha 1 [K08957; EC 2.7.11.1]
- tead3 (100552589): TEA domain transcription factor 3 [K09448]
- tead2 (100562307): TEA domain transcription factor 2 [K09448]
- tead1 (100565250): TEA domain transcription factor 1 [K09448]
- jup (100564925): junction plakoglobin [K10056]
- myo1d (100554821): myosin ID [K10356]
- myo1e (100555231): myosin IE [K10356]
- 100555455: unconventional myosin-Ia [K10356]
- myo1b (100556175): myosin IB [K10356]
- 100566259: unconventional myosin-Ie [K10356]
- myo1f (100567040): unconventional myosin-If [K10356]
- myo1g (103281985): unconventional myosin-Ig [K10356]
- myo1c (103282449): myosin IH [K10356]
- myo7a (100551824): myosin VIIA [K10359]
- fmn1 (100564099): formin 1 [K10367]
- dsp (100556454): desmoplakin [K10381]
- pkp1 (100564914): plakophilin 1 [K10387]
- pkp2 (100565701): plakophilin 2 [K12642]
- erbin (100556172): erbb2-interacting protein [K12796]
- ppp1r1b (100565317): protein phosphatase 1 regulatory subunit 1B [K15494]
- ywhaz (100553372): tyrosine 3-monooxygenase/tryptophan 5-monooxygenase activation protein zeta [K16197]
- ywhab (100556120): tyrosine 3-monooxygenase/tryptophan 5-monooxygenase activation protein beta [K16197]
- ywhaq (100559510): tyrosine 3-monooxygenase/tryptophan 5-monooxygenase activation protein theta [K16197]
- 100563850: 14-3-3 protein gamma-A-like [K16198]
- ywhag (100566139): tyrosine 3-monooxygenase/tryptophan 5-monooxygenase activation protein gamma [K16198]
- 100555066: protocadherin beta-16-like [K16494]
- 100562425: protocadherin gamma subfamily C [K16497]
- pcdh9 (100554098): protocadherin delta 1 [K16498]
- pcdh20 (100555594): protocadherin delta 1 [K16498]
- pcdh1 (100561240): protocadherin delta 1 [K16498]
- pcdh11x (100561270): protocadherin delta 1 [K16498]
- pcdh7 (100563425): protocadherin delta 1 [K16498]
- pcdh8 (100552712): protocadherin 12/17/18, delta 2 [K16499]
- 100553112: protocadherin 12/17/18, delta 2 [K16499]
- pcdh18 (100553125): protocadherin 12/17/18, delta 2 [K16499]
- pcdh10 (100553715): protocadherin 12/17/18, delta 2 [K16499]
- pcdh17 (100555004): protocadherin 12/17/18, delta 2 [K16499]
- 100560181: protocadherin 12/17/18, delta 2 [K16499]
- 103280321: protocadherin 12/17/18, delta 2 [K16499]
- pcdh15 (100563678): protocadherin-15 [K16500]
- fat2 (100553045): FAT atypical cadherin 2 [K16506]
- fat1 (100559001): FAT atypical cadherin 1 [K16506]
- fat3 (100561035): FAT atypical cadherin 3 [K16506]
- dchs2 (100563608): dachsous cadherin-related 2 [K16507]
- fat4 (100558090): protocadherin Fat 4 [K16669]
- wtip (100552229): LIM domain-containing protein [K16682]
- limd1 (100558492): LIM domain-containing protein [K16682]
- nf2 (100555751): merlin [K16684]
- wwc1 (100557466): protein KIBRA [K16685]
- sav1 (100557264): scaffold protein salvador [K16686]
- yap1 (100554222): transcriptional coactivator YAP1 [K16687]
- wwtr1 (100554482): WW domain-containing transcription regulator protein 1 [K16820]
- actr2 (100560302): ARP2 actin related protein 2 homolog [K17260]
- rock2 (100562729): Rho associated coiled-coil containing protein kinase 2 [K17388; EC 2.7.11.39]
- actr3b (100554168): ARP3 actin related protein 3 homolog B [K18584]
- actr3 (100559108): ARP3 actin related protein 3 homolog [K18584]
- shoc2 (100562674): leucine-rich repeat protein SHOC2 [K19613]
- ankrd6 (100559038): ankyrin repeat domain-containing protein 6 [K21435]
- ush1c (100557801): harmonin [K21877]
- ush1g (100566216): Usher syndrome type-1G protein [K21878]
- 100552297: transmembrane channel-like protein [K21988]
- tmc2 (100552475): transmembrane channel-like protein [K21988]
- tmc7 (100552496): transmembrane channel-like protein [K21988]
- tmc4 (100556209): transmembrane channel-like protein [K21988]
- tmc5 (100561797): transmembrane channel-like protein [K21988]
- tmc1 (100562409): transmembrane channel-like protein [K21988]
- tmc8 (100565361): transmembrane channel-like protein [K21988]
- tmc6 (100565561): transmembrane channel-like protein [K21988]
- tmc3 (100566585): transmembrane channel-like protein [K21988]
- cdh26 (100567917): cadherin 26 [K22658]
- lima1 (100552575): LIM domain and actin-binding protein 1 [K23026]
- evl (100551821): Ena/VASP-like protein [K23487]
- ctnnd2 (103278582): catenin delta-2 [K23491]
- cib2 (100560360): calcium and integrin-binding family member 2 [K23837]
- 100551714: LHFPL tetraspan subfamily member protein [K23893]
- lhfpl6 (100551787): LHFPL tetraspan subfamily member protein [K23893]
- lhfpl3 (100552991): LHFPL tetraspan subfamily member protein [K23893]
- lhfpl5 (100553080): LHFPL tetraspan subfamily member protein [K23893]
- lhfpl4 (100554344): LHFPL tetraspan subfamily member protein [K23893]
- lhfpl2 (100558654): LHFPL tetraspan subfamily member protein [K23893]
- tmie (100558041): transmembrane inner ear expressed protein [K23907]
- pkp3 (100568024): plakophilin 3 [K28841]
